L-leucine biosynthesis in Piedraia hortae CBS 480.64

Class: Amino-acid biosynthesis. Proteins placed by automatic annotation (unreviewed entries).

Sub-pathway: L-leucine from 3-methyl-2-oxobutanoate
Step 2 of 4: 3-isopropylmalate dehydratase (EC 4.2.1.33). Genes: K470DRAFT_292134 (A0A6A7CBE7)
  (2R,3S)-3-isopropylmalate = (2S)-2-isopropylmalate [RHEA:32287]
Step 3 of 4: 3-isopropylmalate dehydrogenase (EC 1.1.1.85). Genes: K470DRAFT_217809 (A0A6A7BY05)
  (2R,3S)-3-isopropylmalate + NAD(+) = 4-methyl-2-oxopentanoate + CO2 + NADH [RHEA:32271]
